Benzoate degradation I (SMP0514877)

Organism: Paraprevotella clara YIT 11840
Category: Metabolite Pathway / Metabolic
Propagated by homology from SMP0246328

Summary:
Benzoate, an environmental pollutant, is utilized by bacteria such as Aromatoleum aromaticum to yield energy and carbon. While the precise transport mechanisms remain under research, it is proposed that benzoate is transported across the cell membrane passively or actively via transport proteins such as permeases and porins. Benzoate is then converted to benzoyl-CoA by benzoate-CoA ligase. Benzoyl-CoA then undergoes further degradation, catalyzed by enzymes like benzoyl-CoA reductase, leading to the formation of intermediate cyclohexane compounds which are ultimately converted into central metabolites that can enter the citrate cycle for further energy generation

Compounds and other labels in the diagram:
3-Hydroxypimelyl-CoA; 3-Oxopimelyl-CoA; 6-Oxocyclohex-1-ene-1-carboxyl-CoA; Acetoacetyl-CoA; Acetyl-CoA; Adenosine diphosphate; Adenosine monophosphate; Adenosine triphosphate; Benzoyl-CoA; Carbon dioxide; Coenzyme A; Crotonoyl-CoA; diphosphate; FAD; Glutaryl-CoA; Hydrogen Ion; NAD; NADH; NADP; NADPH; Oxidized ferredoxin; Phosphate; Reduced ferredoxin; Water